Cellular respiration > oxidative phosphorylation > alternative NAD(P)H dehydrogenase activities > type-II NAD(P)H dehydrogenase activities
Trochodendron aralioides, MapMan bin assignment (PLAZA 5.0)

Identifier: 2.4.2.1
Parent bin: Cellular respiration > oxidative phosphorylation > alternative NAD(P)H dehydrogenase activities
Child terms with annotated genes: Cellular respiration > oxidative phosphorylation > alternative NAD(P)H dehydrogenase activities > type-II NAD(P)H dehydrogenase activities > NAD(P)H dehydrogenase (NDA) (2); Cellular respiration > oxidative phosphorylation > alternative NAD(P)H dehydrogenase activities > type-II NAD(P)H dehydrogenase activities > NAD(P)H dehydrogenase (NDB) (3); Cellular respiration > oxidative phosphorylation > alternative NAD(P)H dehydrogenase activities > type-II NAD(P)H dehydrogenase activities > NAD(P)H dehydrogenase (NDC) (1)

Cellular respiration > oxidative phosphorylation > alternative NAD(P)H dehydrogenase activities > type-II NAD(P)H dehydrogenase activities > NAD(P)H dehydrogenase (NDA) (2):
TAR369G0623, TAR624G1069

Cellular respiration > oxidative phosphorylation > alternative NAD(P)H dehydrogenase activities > type-II NAD(P)H dehydrogenase activities > NAD(P)H dehydrogenase (NDB) (3):
TAR626G0424, TAR627G0173, TAR629G3479

Cellular respiration > oxidative phosphorylation > alternative NAD(P)H dehydrogenase activities > type-II NAD(P)H dehydrogenase activities > NAD(P)H dehydrogenase (NDC) (1):
- TAR376G0453
